Taurine and hypotaurine metabolism - Falsihalocynthiibacter arcticus
KEGG pathway hat00430
Organism: Falsihalocynthiibacter arcticus (Prokaryotes > Bacteria > Alphaproteobacteria > Falsihalocynthiibacter)
Genes are placed on KEGG's reference pathway by orthology. The organism may not use every step.
Only part of this genome's gene assignments is listed here.
Class: Metabolism > Metabolism of other amino acids

Phosphate acetyltransferase-acetate kinase pathway, acetyl-CoA => acetate (module M00579, complete in this genome):
1) Acetyl-CoA <=> Acetyl phosphate. Acetyl-CoA + Orthophosphate <=> CoA + Acetyl phosphate (R00230, EC 2.3.1.8). Catalysed by phosphate acetyltransferase: RC74_05650.
2) Acetyl phosphate <=> Acetate. ATP + Acetate <=> ADP + Acetyl phosphate (R00315, EC 2.7.2.1). Catalysed by acetate kinase: RC74_05655.

Modules complete in this genome:
* Phosphate acetyltransferase-acetate kinase pathway, acetyl-CoA => acetate (M00579)
